Sulfur metabolism in Spermophilus dauricus

Class: Energy metabolism. Proteins placed by automatic annotation (unreviewed entries).

Member: sulfite oxidase (EC 1.8.3.1). Genes: ENSSDAG00000006341.1 (A0A8C9PCC7)
  sulfite + O2 + H2O = sulfate + H2O2 [RHEA:24600]
